Vesicle trafficking > Golgi-ER retrograde trafficking > vesicle tethering > COG tethering complex > component COG2
Petunia axillaris, MapMan bin assignment (PLAZA 5.0)

Identifier: 22.2.3.1.2
Parent bin: Vesicle trafficking > Golgi-ER retrograde trafficking > vesicle tethering > COG tethering complex

Genes assigned to this bin (1):
- Peaxi162Scf00045g00192
